Organism: Dictyostelium discoideum

Inferred computationally, by protein orthology, from the curated human pathway; names of forms and residue numbers follow that pathway's proteins.

Steps in order:

Step 1. Phosphorylation of COP1 at Ser-387 by ATM
RFWD2 (DDB_G0288453) + ATP => ADP + p-S387-RFWD2 (DDB_G0288453)
Takes place in: nucleoplasm
Catalysed by: phospho-atr1, protein serine/threonine kinase activity (EC 2.7.11.-)
Where:
  p-S387-RFWD2 (DDB_G0288453): with O-phospho-L-serine at 387
  phospho-atr1: with O-phospho-L-serine at 1981, N6-acetyl-L-lysine at 3016
Evidence (PubMed): 16931761
Follows, from another pathway: MRN activates ATM
Leads to: step 2

Step 2. Translocation of COP1 from the nucleus to the cytoplasm
p-S387-RFWD2 (DDB_G0288453) [nucleoplasm] => p-S387-RFWD2 (DDB_G0288453) [cytosol]
Evidence (PubMed): 16931761
Leads to: step 3

Step 3. Autoubiquitination of phospho-COP1(Ser-387 )
p-S387-RFWD2 (DDB_G0288453) + 4 ubiquitin => ubiquitinated phospho-COP1(ser-387)
Takes place in: cytosol
Catalysed by: p-S387-RFWD2 (DDB_G0288453), ubiquitin-protein transferase activity (EC 6.3.2.19)
Where:
  ubiquitin = any of Homologues of RPS27A(1-76), Homologues of UBB(77-152), Homologues of UBB(153-228), ubqO(1-76)
  Homologues of RPS27A(1-76) = any of ubqD(1-76), ubqF(1-76), ubqG(1-76), ubqI(1-76), ubqH(1-76), ubqJ(1-76), ubqB(1-76)
  Homologues of UBB(77-152) = any of ubqD(77-152), ubqF(77-152), ubqG(77-152), ubqI(77-152), ubqH(77-152), ubqJ(77-152), ubqB(77-152)
  Homologues of UBB(153-228) = any of ubqD(153-228), ubqF(153-228), ubqG(153-228), ubqI(153-228), ubqH(153-228), ubqJ(153-228), ubqB(153-228)
  ubiquitinated phospho-COP1(ser-387) = complex of p-S387-RFWD2 (DDB_G0288453), 4 ubiquitin
Evidence (PubMed): 16931761
Leads to: step 4

Step 4. Proteasome mediated degradation of COP1
ubiquitinated phospho-COP1(ser-387) => 4 ubiquitin
Takes place in: cytosol
Catalysed by: 26S proteasome, endopeptidase activity
Where:
  26S proteasome = complex of 19S regulatory particle, 20S core particle
  19S regulatory particle = complex of 19S RP base, 19S RP lid
  19S RP base = complex of PSMC3:PSMC6, adrm1-2 (adrm1-1), PSMC2:PSMC1:PSMD2, PSMD1, PSMC4:PSMC5
  PSMC3:PSMC6 = complex of PSMC3, PSMC6
  PSMC2:PSMC1:PSMD2 = complex of PSMC2:PSMC1, PSMD2
  PSMC2:PSMC1 = complex of PSMC2, PSMC1
  PSMC4:PSMC5 = complex of PSMC4, PSMC5
  19S RP lid = complex of psmD8-2 (psmD8-1), 19S RP lid particle 2
  19S RP lid particle 2 = complex of 19S RP lid particle 3, 19S RP Lid Module 1
  19S RP lid particle 3 = complex of Ghost homologue of SEM1, PSMD3, PSMD6
  19S RP Lid Module 1 = complex of PSMD7:PSMD12:PSMD13:PSMD14, PSMD11
  PSMD7:PSMD12:PSMD13:PSMD14 = complex of PSMD7, PSMD12, PSMD14, PSMD13
  20S core particle = complex of 2 20S CP outer ring, 2 20S CP inner ring
  20S CP outer ring = complex of PSMA7, PSMA3, PSMA5, PSMA6, PSMA4, PSMA1, PSMA2
  20S CP inner ring = complex of Ghost homologue of PSMB1, PSMB2, PSMB5, PSMB3, psmB4-1, PSMB6, PSMB7
Evidence (PubMed): 16931761

Members (40): DDB_G0288453, adrm1-1, atr1, psmA1, psmA2, psmA3, psmA4, psmA5, psmA6, psmA7, psmB2, psmB3, psmB4-1, psmB5, psmB6, psmB7, psmC1, psmC2, psmC3, psmC4, psmC5, psmC6, psmD1, psmD11, psmD12, psmD13, psmD14, psmD2, psmD3, psmD6, psmD7, psmD8-1, ubqB, ubqD, ubqF, ubqG, ubqH, ubqI, ubqJ, ubqO

Name of the pathway: Autodegradation of the E3 ubiquitin ligase COP1
Reactome R-DDI-349425

Part of: Stabilization of p53

Evidence (PubMed): 16931761